Clusters of the STRING functional association network
Organism: Brucella intermedia
Each line gives the genes, then the name.

OAE43837.1, OAE44069.1, OAE44261.1, OAE44262.1, OAE44418.1, OAE45977.1, argJ, argH, argG, OAE46454.1, OAE46497.1, argD, OAE46528.1, OAE46547.1, OAE46573.1, OAE46574.1, thrB, OAE46717.1, OAE42294.1, OAE42295.1, OAE42348.1, asd, OAE41235.1, argH-2, OAE41019.1, argC, OAE41245.1, dapA, proC, putA, OAE38904.1, gltD, OAE38816.1, proA, proB, OAE36516.1, argB, dapD, dapE, dapB -> Glutamine family amino acid biosynthetic process, and Aspartate family amino acid biosynthetic process
OAE43837.1, OAE44069.1, OAE44261.1, OAE44262.1, OAE44418.1, OAE45977.1, argJ, argH, argG, OAE46454.1, OAE46497.1, argD, OAE46528.1, OAE46547.1, thrB, OAE46717.1, OAE42294.1, OAE42295.1, OAE42348.1, asd, OAE41235.1, argH-2, argC, dapA, proC, putA, OAE38904.1, gltD, proA, proB, OAE36516.1, argB, dapD, dapE, dapB -> Glutamine family amino acid biosynthetic process, and Aspartate family amino acid biosynthetic process
OAE43837.1, OAE44261.1, OAE44262.1, OAE45977.1, argJ, argH, argG, OAE46497.1, argD, OAE46528.1, OAE46547.1, thrB, OAE46717.1, OAE42348.1, asd, argH-2, argC, dapA, argB, dapD, dapE, dapB -> Aspartate family amino acid biosynthetic process, and Arginine biosynthesis
OAE44261.1, argJ, argH, argG, argD, OAE46528.1, OAE46547.1, argH-2, argC, argB, dapD, dapE -> Arginine biosynthesis, and Diaminopimelate biosynthesis
argJ, argD, OAE46528.1, argC, argB -> Arginine biosynthesis
OAE43837.1, OAE44262.1, OAE45977.1, OAE46497.1, thrB, OAE46717.1, OAE42348.1, asd, dapA, dapB -> Threonine biosynthetic process, and Monobactam biosynthesis
OAE43837.1, OAE44262.1, OAE45977.1, OAE46717.1, asd -> Threonine biosynthetic process
OAE44069.1, OAE44418.1, OAE46454.1, proC, putA, OAE38904.1, gltD, proA, proB, OAE36516.1 -> Proline biosynthetic process, and Oxidoreductase activity, acting on the CH-NH2 group of donors, NAD or NADP as acceptor
OAE44418.1, OAE46454.1, OAE38904.1, gltD, OAE36516.1 -> Oxidoreductase activity, acting on the CH-NH2 group of donors, NAD or NADP as acceptor, and Glutamine synthetase, beta-Grasp domain
OAE46573.1, OAE46574.1, OAE41019.1, OAE41245.1, OAE38816.1 -> Polyamine biosynthetic process
rplY, OAE44281.1, rplK, OAE44285.1, rplJ, rplL, rpsL, rpsG, fusA, rpsJ, rplC, rplD, rplW, rplB, rpsS, rplV, rpsC, rplP, rpmC, rpsQ, rplN, rplX, rplE, rpsN, rpsH, rplF, rplR, rpsE, rpmD, rplO, rpsM, rpsK, rplQ, rpsB, rplS, rpmB, rpmI, rplT, rpsO, rpsT, rpsA, infA, rplI, rpsR, rpsF, OAE42583.1, rpsD, rplM, rpsI, rpmG, efp, rpmE, rpmJ, rpmF, rpsP, rpmA, rplU, rpmH -> Structural constituent of ribosome
OAE38666.1, dapF-2, lysA-2, OAE38891.1, OAE38670.1 -> Mixed, incl. Peptidase C26, and Diaminopimelate epimerase
apt, carB, carA, OAE44280.1, gpt, OAE46014.1, OAE46038.1, pyrF, OAE46403.1, pyrD, purD, purF, OAE46686.1, OAE46813.1, OAE42273.1, OAE42376.1, OAE42377.1, guaA, guaB, OAE42466.1, OAE42593.1, OAE40913.1, purC, purS, purQ, purL, purM, purN, OAE41123.1, pyrE, amn, OAE39917.1, OAE39968.1, pyrB, OAE38555.1, rbsK, OAE38700.1, purA, purE, purK, purH, OAE36502.1, OAE48320.1, OAE37074.1, OAE37075.1 -> Ribonucleoside monophosphate biosynthetic process, and Carbohydrate kinase PfkB
apt, carB, carA, OAE44280.1, gpt, OAE46014.1, OAE46038.1, pyrF, OAE46403.1, pyrD, purD, purF, OAE46686.1, OAE46813.1, OAE42273.1, guaA, guaB, OAE42466.1, OAE42593.1, OAE40913.1, purC, purS, purQ, purL, purM, purN, OAE41123.1, pyrE, OAE39968.1, pyrB, purA, purE, purK, purH, OAE48320.1 -> Ribonucleoside monophosphate biosynthetic process, and Dihydroorotase activity
apt, OAE44280.1, gpt, OAE46014.1, OAE46403.1, purD, purF, OAE46686.1, OAE46813.1, OAE42273.1, guaA, guaB, OAE42466.1, OAE40913.1, purC, purS, purQ, purL, purM, purN, purA, purE, purK, purH -> Purine nucleoside monophosphate biosynthetic process, and Domain in cystathionine beta-synthase and other proteins.
purD, purF, purS, purQ, purL, purM, purN, purE, purK, purH -> De novo IMP biosynthetic process
purD, purF, purM, purN, purH -> De novo IMP biosynthetic process
rplY, rplK, OAE44285.1, rplJ, rplL, rpsG, fusA, rpsJ, rplC, rplW, rplB, rplV, rplP, rpmC, rpsQ, rplN, rplX, rplE, rpsN, rpsH, rplF, rplR, rpmD, rplO, rpsK, rplQ, rpsB, rplS, rpmB, rpmI, rplT, rpsO, rpsT, rplI, rpsR, rpsF, rplM, rpsI, rpmG, efp, rpmE, rpmJ, rpmF, rpsP, rpmA, rplU, rpmH -> Structural constituent of ribosome
apt, gpt, OAE46014.1, OAE46403.1, OAE46813.1, OAE42273.1, guaA, guaB, OAE42466.1, purA -> Mixed, incl. Purine salvage, and GMP biosynthesis
rplK, OAE44285.1, rplJ, rplL, rpsG, fusA, rpsJ, rplC, rplW, rplB, rplV, rplP, rpmC, rpsQ, rplN, rplX, rplE, rpsN, rpsH, rplF, rplR, rpmD, rplO, rpsK, rplQ, rpsB, rplS, rpmI, rplT, rpsO, rplI, rpsR, rpsF, rplM, rpsI, rpmJ, rpsP, rpmA, rplU -> Structural constituent of ribosome
OAE46014.1, OAE46813.1, guaA, guaB, purA -> GMP biosynthesis, and Chloride transport
rplK, OAE44285.1, rplJ, rplL, rpsG, fusA, rpsJ, rplC, rplW, rplB, rplV, rplP, rpmC, rpsQ, rplN, rplX, rplE, rpsN, rpsH, rplF, rplR, rpmD, rplO, rpsK, rpsB, rplS, rpsO, rplI, rpsR, rpsF, rplM, rpsI, rpsP, rplU -> Structural constituent of ribosome
carB, carA, pyrF, pyrD, OAE41123.1, pyrE, pyrB, OAE48320.1 -> De novo UMP biosynthetic process, and Dihydroorotase activity
OAE44285.1, rplJ, rpsG, fusA, rpsJ, rplC, rplW, rplB, rplV, rplP, rpmC, rpsQ, rplN, rplX, rplE, rpsN, rpsH, rplF, rplR, rpmD, rplO, rpsK, rpsB, rpsO, rpsF, rplM, rpsI, rpsP -> Structural constituent of ribosome
amn, OAE39917.1, rbsK, OAE38700.1, OAE36502.1 -> Uridine nucleosidase activity, and Ribokinase/fructokinase
OAE44285.1, rplJ, fusA, rplC, rplW, rplB, rplV, rplP, rpmC, rpsQ, rplN, rplX, rplE, rpsH, rplF, rplR, rpmD, rplO, rplM -> Large ribosomal subunit, and rRNA-binding
OAE44535.1, OAE44111.1, OAE44208.1, OAE44209.1, OAE44210.1, OAE44546.1, OAE44272.1, OAE44460.1, OAE44461.1, sseA, OAE44463.1, OAE46734.1, OAE45994.1, ahcY, OAE46218.1, OAE46777.1, OAE46350.1, OAE46351.1, cysA, OAE46410.1, OAE46411.1, OAE46412.1, OAE46413.1, OAE46414.1, metH, cysD, cysN, metZ, metAA, OAE40802.1, OAE41012.1, OAE41013.1, OAE41073.1, cysS, OAE39861.1, OAE39862.1, metN, OAE39864.1, OAE39865.1, A7J42_16555, OAE49395.1, metN-2, OAE49293.1, OAE37108.1 -> Mixed, incl. Sulfur amino acid metabolic process, and Sulfate transport
OAE44535.1, OAE44111.1, OAE44272.1, OAE44460.1, OAE44461.1, sseA, OAE44463.1, OAE46734.1, OAE45994.1, ahcY, OAE46218.1, metH, metZ, metAA, OAE40802.1, OAE41012.1, OAE41013.1, OAE41073.1, cysS, OAE39861.1, OAE39862.1, metN, OAE39864.1, OAE39865.1, A7J42_16555, OAE49395.1, metN-2, OAE49293.1, OAE37108.1 -> Mixed, incl. Sulfur amino acid metabolic process, and NIL domain
OAE44535.1, OAE44111.1, OAE44272.1, OAE44460.1, OAE46734.1, OAE45994.1, ahcY, OAE46218.1, metH, metZ, metAA, OAE40802.1, OAE41012.1, OAE41013.1, OAE41073.1, cysS, A7J42_16555, OAE37108.1 -> Sulfur amino acid metabolic process, and Methyltransferase domain
OAE44111.1, OAE44272.1, OAE44460.1, OAE46734.1, OAE45994.1, ahcY, OAE46218.1, metH, OAE41073.1, cysS, A7J42_16555, OAE37108.1 -> Mixed, incl. Cysteine biosynthetic process from serine, and One-carbon metabolic process
OAE44111.1, OAE46734.1, ahcY, OAE46218.1, metH -> One-carbon metabolic process, and Cobalamin
rplJ, rplC, rplW, rplV, rpmC, rplR, rpmD, rplO, rplM -> Mixed, incl. Large ribosomal subunit, and Nucleotide-binding alpha-beta plait domain superfamily
OAE44272.1, OAE44460.1, OAE45994.1, OAE41073.1, cysS, OAE37108.1 -> Cysteine biosynthetic process from serine, and tRNA synthetases class I (C) catalytic domain
OAE39862.1, metN, OAE39864.1, OAE49395.1, metN-2, OAE49293.1 -> NIL domain, and NlpA lipoprotein
OAE44208.1, OAE44209.1, OAE44210.1, OAE44546.1, OAE46777.1, OAE46350.1, OAE46351.1, cysA, OAE46410.1, OAE46411.1, OAE46412.1, OAE46413.1, OAE46414.1, cysD, cysN -> Sulfate transport, and Sulfate assimilation
OAE46777.1, OAE46350.1, OAE46351.1, cysA, cysD, cysN -> ABC-type sulfate transporter activity, and Sulfate adenylyltransferase activity
OAE46410.1, OAE46411.1, OAE46412.1, OAE46413.1, OAE46414.1 -> Sulfate assimilation, and Stress responsive alpha-beta barrel
OAE44034.1, OAE44102.1, glpX, tpiA, eno, rpiA, OAE44468.1, OAE45976.1, OAE46144.1, OAE46145.1, OAE46146.1, OAE46147.1, OAE46148.1, OAE46149.1, OAE46303.1, OAE46358.1, OAE46397.1, OAE46433.1, pgi, OAE46661.1, glmS, OAE42125.1, OAE42240.1, OAE42282.1, xylB, OAE42284.1, OAE42513.1, OAE42550.1, OAE42551.1, OAE42552.1, OAE42631.1, OAE40904.1, OAE40905.1, OAE40912.1, OAE41227.1, edd, OAE39644.1, zwf, OAE39762.1, OAE39764.1, OAE39806.1, OAE39898.1, OAE40016.1, glmU, OAE38806.1, OAE38825.1, glmM, OAE37773.1, OAE37774.1, pgk, OAE37778.1, OAE37795.1, tal, OAE36481.1, OAE36523.1, glk, gpmA, OAE37073.1 -> Mixed, incl. Pentose phosphate pathway, and Helix_turn _helix lactose operon repressor
OAE44034.1, OAE44102.1, glpX, tpiA, eno, rpiA, OAE44468.1, OAE46303.1, OAE46358.1, pgi, OAE46661.1, glmS, OAE42125.1, OAE42282.1, xylB, OAE42284.1, OAE42550.1, OAE42551.1, OAE42552.1, OAE40904.1, OAE40905.1, OAE40912.1, OAE41227.1, edd, OAE39644.1, zwf, OAE39762.1, OAE39764.1, OAE39898.1, glmU, OAE38806.1, OAE38825.1, glmM, OAE37773.1, OAE37774.1, pgk, OAE37778.1, OAE37795.1, tal, OAE36523.1, glk, gpmA -> Pentose phosphate pathway, and Glycolytic process
OAE44034.1, glpX, tpiA, eno, rpiA, OAE46303.1, pgi, OAE46661.1, glmS, OAE42550.1, OAE42551.1, OAE42552.1, OAE40912.1, OAE41227.1, edd, OAE39644.1, zwf, OAE39898.1, glmU, OAE38806.1, OAE38825.1, glmM, OAE37773.1, OAE37774.1, pgk, OAE37778.1, OAE37795.1, tal, OAE36523.1, glk, gpmA -> Mixed, incl. Glycolytic process, and Pentose-phosphate shunt
